Organism: Secale cereale
Source: MapMan bin assignment (PLAZA 5.0)

Transcription factor (2):
GWHGASIY010389, GWHGASIY020142

Regulatory factor (1):
GWHGASIY001833

Regulatory factor (1):
GWHGASIY021301

E3 ubiquitin protein ligase (1):
GWHGASIY004420

MapMan bin: Cell cycle organisation > germline development > male germ cell division
Identifier: 13.7.1
Parent bin: Cell cycle organisation > germline development
Child terms with annotated genes: Cell cycle organisation > germline development > male germ cell division > transcription factor (DUO1) (2); Cell cycle organisation > germline development > male germ cell division > regulatory factor (DAZ) (1); Cell cycle organisation > germline development > male germ cell division > regulatory factor (DUO3) (1); Cell cycle organisation > germline development > male germ cell division > E3 ubiquitin protein ligase (APD) (1)
